UMP biosynthesis via salvage pathway in Oceanospirillum linum

Class: Pyrimidine metabolism. Proteins placed by automatic annotation (unreviewed entries).

Sub-pathway: UMP from uracil
Step 1 of 1: uracil phosphoribosyltransferase (EC 2.4.2.9). Genes: upp (BTA35_0215585, A0A1T1H7U0)
  UMP + diphosphate = 5-phospho-alpha-D-ribose 1-diphosphate + uracil [RHEA:13017]
